Glycolysis in Candidatus Nitricoxidivorans perseverans

Genome GCA_030246985.1 (Betaproteobacteria); 11 of 18 orthologous groups present.

- Glk, Glucokinase (COG0837; EC 2.7.1.2): OHM77_07365 (WIM04530.1, 307 aa)
- Pgi, Glucose-6-phosphate isomerase (COG0166; EC 5.3.1.9): OHM77_07430 (WIM04543.1, 559 aa)
- PfkA, 6-phosphofructokinase, ATP- or PPi-dependent (COG0205; EC 2.7.1.11;EC 2.7.1.90): OHM77_05020 (WIM06631.1, 423 aa)
- RbsK, 6-phosphofructokinase, ribokinase family (COG0524; EC 2.7.1.11): OHM77_09150 (WIM04868.1, 315 aa)
- Fba, Fructose bisphosphate aldolase, class II (COG0191; EC 4.1.2.13): OHM77_06505 (WIM06911.1, 354 aa)
- TpiA, Triosephosphate isomerase (COG0149; EC 5.3.1.1): OHM77_13365 (WIM05645.1, 248 aa)
- GapA, Glyceraldehyde-3-phosphate dehydrogenase (COG0057; EC 1.2.1.12): OHM77_06520 (WIM06914.1, 332 aa)
- Pgk, 3-phosphoglycerate kinase (COG0126; EC 2.7.2.3): OHM77_06515 (WIM06913.1, 393 aa)
- GpmA, Phosphoglycerate mutase, BPG-dependent (COG0588; EC 5.4.2.11): OHM77_10855 (WIM05190.1, 250 aa)
- Eno, Enolase (COG0148; EC 4.2.1.11): OHM77_03055 (WIM06286.1, 428 aa)
- PykF, Pyruvate kinase (COG0469; EC 2.7.1.40): OHM77_06510 (WIM06912.1, 479 aa)
Not found in this genome: Hxk (COG5026), OxdD (COG2140), Pfk2 (COG4809), Fba1 (COG3588), FbaB (COG1830), GpmI (COG0696), ApgM (COG3635)
